Organism: Arabidopsis thaliana
Source: MapMan bin assignment (PLAZA 5.0)

Pseudouridine synthase component Nap57/CBF5 (1):
NAP57

Core component Gar1 (2):
AT3G03920, AT5G18180

Core component Nop10 (1):
NOP10

Non-core component Nhp2/Naf1 (1):
NAF1

MapMan bin: Protein biosynthesis > ribosome biogenesis > rRNA biosynthesis > post-transcriptional rRNA modification > pseudouridylation > H/ACA small nucleolar ribonucleoprotein (snoRNP) rRNA pseudouridylation complex
Identifier: 17.1.1.2.2.1
Parent bin: Protein biosynthesis > ribosome biogenesis > rRNA biosynthesis > post-transcriptional rRNA modification > pseudouridylation
Child terms with annotated genes: Protein biosynthesis > ribosome biogenesis > rRNA biosynthesis > post-transcriptional rRNA modification > pseudouridylation > H/ACA small nucleolar ribonucleoprotein (snoRNP) rRNA pseudouridylation complex > pseudouridine synthase component Nap57/CBF5 (1); Protein biosynthesis > ribosome biogenesis > rRNA biosynthesis > post-transcriptional rRNA modification > pseudouridylation > H/ACA small nucleolar ribonucleoprotein (snoRNP) rRNA pseudouridylation complex > core component Gar1 (2); Protein biosynthesis > ribosome biogenesis > rRNA biosynthesis > post-transcriptional rRNA modification > pseudouridylation > H/ACA small nucleolar ribonucleoprotein (snoRNP) rRNA pseudouridylation complex > core component Nop10 (1); Protein biosynthesis > ribosome biogenesis > rRNA biosynthesis > post-transcriptional rRNA modification > pseudouridylation > H/ACA small nucleolar ribonucleoprotein (snoRNP) rRNA pseudouridylation complex > non-core component Nhp2/Naf1 (1)
